MapMan bin: Lipid metabolism > sphingolipid biosynthesis > glycosylinositol phosphorylceramide (GIPC) biosynthesis
Species: Miscanthus sinensis
Database: MapMan bin assignment (PLAZA 5.0)
Identifier: 5.4.14
Parent bin: Lipid metabolism > sphingolipid biosynthesis
Child terms with annotated genes: Lipid metabolism > sphingolipid biosynthesis > glycosylinositol phosphorylceramide (GIPC) biosynthesis > inositol phosphorylceramide synthase (IPCS) (6); Lipid metabolism > sphingolipid biosynthesis > glycosylinositol phosphorylceramide (GIPC) biosynthesis > inositol phosphorylceramide glucuronosyltransferase (IPUT1) (2); Lipid metabolism > sphingolipid biosynthesis > glycosylinositol phosphorylceramide (GIPC) biosynthesis > GIPC mannosyltransferase (GMT1) (2); Lipid metabolism > sphingolipid biosynthesis > glycosylinositol phosphorylceramide (GIPC) biosynthesis > GIPC N-acetylglucosamine transferase (GINT1) (4)

Lipid metabolism > sphingolipid biosynthesis > glycosylinositol phosphorylceramide (GIPC) biosynthesis > inositol phosphorylceramide synthase (IPCS) (6):
Misin05G337300, Misin06G334800, Misin14G125900, Misin15G135900, Misin16G154300, Misin17G167700

Lipid metabolism > sphingolipid biosynthesis > glycosylinositol phosphorylceramide (GIPC) biosynthesis > inositol phosphorylceramide glucuronosyltransferase (IPUT1) (2):
- Misin11G144400
- Misin12G149700

Lipid metabolism > sphingolipid biosynthesis > glycosylinositol phosphorylceramide (GIPC) biosynthesis > GIPC mannosyltransferase (GMT1) (2):
Misin18G261600 Misin19G232400

Lipid metabolism > sphingolipid biosynthesis > glycosylinositol phosphorylceramide (GIPC) biosynthesis > GIPC N-acetylglucosamine transferase (GINT1) (4):
Misin01G124200, Misin16G216000, Misin17G217400, MisinT279800
